Cell cycle organisation > mitosis and meiosis > meiotic recombination > DNA strand exchange > RAD51c-XRCC3 accessory DSB repair heterodimer
Amborella trichopoda, MapMan bin assignment (PLAZA 5.0)

Identifier: 13.3.5.4.3
Parent bin: Cell cycle organisation > mitosis and meiosis > meiotic recombination > DNA strand exchange
Child terms with annotated genes: Cell cycle organisation > mitosis and meiosis > meiotic recombination > DNA strand exchange > RAD51c-XRCC3 accessory DSB repair heterodimer > component RAD51C (1); Cell cycle organisation > mitosis and meiosis > meiotic recombination > DNA strand exchange > RAD51c-XRCC3 accessory DSB repair heterodimer > component XRCC3 (1)

Cell cycle organisation > mitosis and meiosis > meiotic recombination > DNA strand exchange > RAD51c-XRCC3 accessory DSB repair heterodimer > component RAD51C (1):
ATR0757G033

Cell cycle organisation > mitosis and meiosis > meiotic recombination > DNA strand exchange > RAD51c-XRCC3 accessory DSB repair heterodimer > component XRCC3 (1):
- ATR0580G043
